RNA biosynthesis > transcriptional regulation > transcription factor (bHLH)
Coffea canephora, MapMan bin assignment (PLAZA 5.0)

Identifier: 15.5.30
Parent bin: RNA biosynthesis > transcriptional regulation

Genes assigned to this bin (129):
Cc00_g02210, Cc00_g07200, Cc00_g12270, Cc00_g16650, Cc00_g20690, Cc00_g24080, Cc00_g27610, Cc00_g29370, Cc00_g30020, Cc01_g04410, Cc01_g10310, Cc01_g16050, Cc01_g16110, Cc01_g16390, Cc01_g17430, Cc01_g18590, Cc01_g18880, Cc01_g19570, Cc01_g19690, Cc02_g01870, Cc02_g03660, Cc02_g03670, Cc02_g05700, Cc02_g06200, Cc02_g08220,
Cc02_g11750, Cc02_g11910, Cc02_g11950, Cc02_g13460, Cc02_g14830, Cc02_g16520, Cc02_g17440, Cc02_g18940, Cc02_g19350, Cc02_g19780, Cc02_g20420, Cc02_g21020, Cc02_g24640, Cc02_g26300, Cc02_g27520, Cc02_g28190, Cc02_g28210, Cc02_g33760, Cc02_g34000, Cc02_g34020, Cc02_g34040, Cc02_g34070, Cc02_g34090, Cc02_g34100, Cc02_g35090,
Cc02_g35910, Cc02_g39470, Cc02_g39830, Cc03_g03160, Cc03_g04820, Cc03_g05370, Cc03_g07740, Cc03_g09600, Cc03_g10250, Cc03_g14090, Cc04_g02340, Cc04_g02910, Cc04_g08190, Cc04_g09420, Cc04_g12140, Cc04_g13700, Cc04_g16030, Cc04_g16930, Cc04_g17060, Cc04_g17160, Cc05_g00300, Cc05_g05320, Cc05_g07290, Cc05_g07300, Cc05_g07310,
Cc05_g07320, Cc05_g08220, Cc05_g09430, Cc05_g12920, Cc05_g13180, Cc06_g00580, Cc06_g01040, Cc06_g10030, Cc06_g11520, Cc06_g15180, Cc06_g16390, Cc06_g16420, Cc06_g17490, Cc06_g19110, Cc06_g19810, Cc06_g19820, Cc07_g03240, Cc07_g03280, Cc07_g04540, Cc07_g06130, Cc07_g07810, Cc07_g08110, Cc07_g09660, Cc07_g09990, Cc07_g10760,
Cc07_g14210, Cc07_g14500, Cc07_g15720, Cc08_g01730, Cc08_g02790, Cc08_g02950, Cc08_g13690, Cc08_g13700, Cc08_g14790, Cc08_g16790, Cc09_g09510, Cc10_g02500, Cc10_g04630, Cc10_g05680, Cc10_g06580, Cc10_g07710, Cc10_g08200, Cc10_g08760, Cc10_g08770, Cc10_g10020, Cc10_g15590, Cc11_g03260, Cc11_g09940, Cc11_g10650, Cc11_g11360,
Cc11_g11510, Cc11_g13270, Cc11_g13820, Cc11_g14670
